Lipid metabolism > glycerolipid synthesis > phosphatidylcholine > methylation pathway
Galdieria sulphuraria, MapMan bin assignment (Mercator4 X4, Ensembl Plants 39)

Identifier: 5.2.3.2
Parent bin: Lipid metabolism > glycerolipid synthesis > phosphatidylcholine
Child terms with annotated genes: Lipid metabolism > glycerolipid synthesis > phosphatidylcholine > methylation pathway > N-methylphospholipid methyltransferase (2)

Lipid metabolism > glycerolipid synthesis > phosphatidylcholine > methylation pathway > N-methylphospholipid methyltransferase (2):
Gasu_08230 Gasu_14870
